Chorismate biosynthesis in Caenimonas koreensis DSM 17982

Class: Metabolic intermediate biosynthesis. Proteins placed by automatic annotation (unreviewed entries).

Sub-pathway: chorismate from D-erythrose 4-phosphate and phosphoenolpyruvate
Step 1 of 7: 3-deoxy-7-phosphoheptulonate synthase (EC 2.5.1.54). Genes: GHT07_11410 (A0A844AZN3), GHT07_10010 (A0A844B2Y4), GHT07_17120 (A0A844BEX1)
  D-erythrose 4-phosphate + phosphoenolpyruvate + H2O = 7-phospho-2-dehydro-3-deoxy-D-arabino-heptonate + phosphate [RHEA:14717]
Step 2 of 7: 3-dehydroquinate synthase (EC 4.2.3.4). Genes: aroB (GHT07_07640, A0A844B6K9)
  7-phospho-2-dehydro-3-deoxy-D-arabino-heptonate = 3-dehydroquinate + phosphate [RHEA:21968]
Step 3 of 7: 3-dehydroquinate dehydratase (EC 4.2.1.10). Genes: aroD (GHT07_11950, A0A844B947)
  3-dehydroquinate = 3-dehydroshikimate + H2O [RHEA:21096]
Step 4 of 7: shikimate dehydrogenase (NADP(+)) (EC 1.1.1.25). Genes: aroE (GHT07_09965, A0A844B301)
  shikimate + NADP(+) = 3-dehydroshikimate + NADPH + H(+) [RHEA:17737]
Step 5 of 7: shikimate kinase (EC 2.7.1.71). Genes: aroK (GHT07_00310, A0A844AP96), aroK (GHT07_07635, A0A844B6Y8)
  shikimate + ATP = 3-phosphoshikimate + ADP + H(+) [RHEA:13121]
Step 6 of 7: 3-phosphoshikimate 1-carboxyvinyltransferase (EC 2.5.1.19). Genes: aroA (GHT07_18575, A0A844AZ21)
  3-phosphoshikimate + phosphoenolpyruvate = 5-O-(1-carboxyvinyl)-3-phosphoshikimate + phosphate [RHEA:21256]
Step 7 of 7: chorismate synthase (EC 4.2.3.5). Genes: aroC (GHT07_09350, A0A844B2J2)
  5-O-(1-carboxyvinyl)-3-phosphoshikimate = chorismate + phosphate [RHEA:21020]
